PlantSEED subsystem: Fructan degradation

Organism: Solanum lycopersicum. PlantSEED functional roles with their genes and reactions; genes were assigned by protein similarity to curated Arabidopsis enzymes.

Beta-fructofuranosidase, fructan exohydrolase (EC 3.2.1.80)
  genes: LOC101268695 (Solyc06g064620.2.1)
  H2O + 1F-beta-D-Fructosylsucrose => Sucrose + beta-D-Fructose

Class: Carbohydrates

MetaCyc pathways covered: fructan degradation